Organism: Lotus japonicus
Source: MapMan bin assignment (PLAZA 5.0)

Genes assigned to this bin (3):
- Lj1g0026501
- Lj2g0006914
- Lj4g0025248

MapMan bin: Cytoskeleton organisation > nuclear dynamics > nuclear shape determination > lamin-like protein (CRWN)
Identifier: 20.4.3.1
Parent bin: Cytoskeleton organisation > nuclear dynamics > nuclear shape determination
